Organism: Thiobacillus denitrificans ATCC 25259. Proteins placed by automatic annotation (unreviewed entries).

Member: ribonucleoside-diphosphate reductase (EC 1.17.4.1). Genes: Tbd_1976 (Q3SHF7), Tbd_1975 (Q3SHF8)
  a 2'-deoxyribonucleoside 5'-diphosphate + [thioredoxin]-disulfide + H2O = a ribonucleoside 5'-diphosphate + [thioredoxin]-dithiol [RHEA:23252]

Pathway: DNA replication (genetic information processing) in Thiobacillus denitrificans ATCC 25259.
